# Nucleotide metabolism > pyrimidines > de novo biosynthesis > dihydroorotase

Organism: Setaria viridis
Source: MapMan bin assignment (PLAZA 5.0)

Genes assigned to this bin (3):
- LOC117860917 (dihydroorotase, mitochondrial)
- LOC117864229 (dihydroorotase, mitochondrial)
- Sevir.5G319401

Identifier: 6.2.1.3
Parent bin: Nucleotide metabolism > pyrimidines > de novo biosynthesis
